Nitrogen metabolism in Anabaena variabilis (strain ATCC 29413 / PCC 7937)
Subsystem of Path2Models BMID000000140898, a genome-scale metabolic model of Anabaena variabilis (strain ATCC 29413 / PCC 7937). It holds 21 reactions and 62 genes.
The model assigns no subsystems; reactions are grouped by the KEGG pathway of their KEGG reaction, so a group may be only a fragment of its pathway. Arrows are two-way because the pipeline did not curate directions.

1. L-Glutamate:ammonia ligase (ADP-forming), EC 6.3.1.2
   H(+) + L-glutamine zwitterion + ADP + phosphate <=> NH4(+) + ATP + L-glutamate  (intracellular)
   Genes: Ava_0147 or Ava_0966 or Ava_2446 or MetaCyc_GCY3_147_MONOMER

2. L-Glutamate:NADP+ oxidoreductase (deaminating), EC 1.4.1.13, 1.4.1.2, 1.4.1.3, 1.4.1.4
   H2O + NADP(+) + L-glutamate <=> H(+) + NH4(+) + 2-oxoglutarate + NADPH  (intracellular)
   Genes: Ava_1204 or Ava_4115 or Ava_2127 or MetaCyc_GCY3_1217_MONOMER or MetaCyc_GCY3_4163_MONOMER

3. L-glutamate:ferredoxin oxidoreductase (transaminating), EC 1.4.7.1
   2 H(+) + 2 reduced ferredoxin + 2-oxoglutarate + L-glutamine zwitterion <=> 2 oxidized ferredoxin + 2 L-glutamate  (intracellular)
   Genes: Ava_1294 or MetaCyc_GCY3_1308_MONOMER

4. nitrite:ferredoxin oxidoreductase, EC 1.7.7.2
   nitrite + 2 oxidized ferredoxin + H2O <=> 2 reduced ferredoxin + nitrate  (intracellular)
   Genes: Ava_4544 or MetaCyc_GCY3_4604_MONOMER

5. Ammonia:ferredoxin oxidoreductase, EC 1.7.7.1
   7 H(+) + nitrite + 6 reduced ferredoxin <=> NH4(+) + 6 oxidized ferredoxin + 2 H2O  (intracellular)
   Genes: Ava_4539 or MetaCyc_GCY3_4599_MONOMER

6. reduced ferredoxin:dinitrogen oxidoreductase (ATP-hydrolysing), EC 1.18.6.1
   8 H(+) + 8 reduced ferredoxin + 16 H2O + 16 ATP + dinitrogen <=> 2 NH4(+) + 8 oxidized ferredoxin + 16 ADP + 16 phosphate + H2  (intracellular)
   Genes: Ava_3916 or Ava_3917 or Ava_3930 or Ava_3937 or Ava_4026 or Ava_4027 or Ava_4028 or Ava_4029 or Ava_4046 or Ava_4054 or Ava_4247 or Ava_4248 or Ava_4249 or Ava_4255 or Ava_4478 or Ava_C0164 or MetaCyc_GCY3_2359_MONOMER or MetaCyc_GCY3_3512_MONOMER or MetaCyc_GCY3_3964_MONOMER or MetaCyc_GCY3_3965_MONOMER or MetaCyc_GCY3_3978_MONOMER or MetaCyc_GCY3_3980_MONOMER or MetaCyc_GCY3_3981_MONOMER or MetaCyc_GCY3_4074_MONOMER or MetaCyc_GCY3_4075_MONOMER or MetaCyc_GCY3_4076_MONOMER or MetaCyc_GCY3_4077_MONOMER or MetaCyc_GCY3_4094_MONOMER or MetaCyc_GCY3_4099_MONOMER or MetaCyc_GCY3_4102_MONOMER or MetaCyc_GCY3_4297_MONOMER or MetaCyc_GCY3_4298_MONOMER or MetaCyc_GCY3_4299_MONOMER or MetaCyc_GCY3_4301_MONOMER or MetaCyc_GCY3_4537_MONOMER

7. L-glutamate:NAD+ oxidoreductase (deaminating), EC 1.4.1.2, 1.4.1.3, 1.4.1.4
   H2O + NAD(+) + L-glutamate <=> H(+) + NADH(2-) + NH4(+) + 2-oxoglutarate  (intracellular)
   Genes: Ava_1204 or Ava_4115 or Ava_2127

8. L-glutamate:NAD+ oxidoreductase (transaminating), EC 1.4.1.14
   H(+) + NADH(2-) + 2-oxoglutarate + L-glutamine zwitterion <=> NAD(+) + 2 L-glutamate  (intracellular)
   Genes: Ava_1204 or Ava_2127 or Ava_4115

9. L-Glutamate:NADP+ oxidoreductase (transaminating), EC 1.4.1.13
   H(+) + 2-oxoglutarate + L-glutamine zwitterion + NADPH <=> NADP(+) + 2 L-glutamate  (intracellular)
   Genes: Ava_1204 or Ava_2127 or Ava_4115

10. nitrite:NADP+ oxidoreductase, EC 1.7.1.1, 1.7.1.2, 1.7.1.3
   H(+) + nitrate + NADPH <=> nitrite + H2O + NADP(+)  (intracellular)
   Genes: Ava_4544

11. Nitrite reductase (NAD(P)H), EC 1.7.1.4
   5 H(+) + nitrite + 3 NADPH <=> NH4(+) + 2 H2O + 3 NADP(+)  (intracellular)
   Genes: Ava_4539

12. Reduced flavodoxin:dinitrogen oxidoreductase (ATP-hydrolysing), EC 1.19.6.1
   H2O + ATP + 6 a reduced flavodoxin + dinitrogen <=> 2 NH4(+) + 6 an oxidized flavodoxin + ADP + phosphate  (intracellular)
   Genes: Ava_C0164 or Ava_3916 or Ava_3917 or Ava_3930 or Ava_4026 or Ava_4027 or Ava_4028 or Ava_4029 or Ava_4046 or Ava_4054 or Ava_4247 or Ava_4248 or Ava_4249 or Ava_4478 or Ava_3937 or Ava_4255

13. NIRBD-RXN.c, EC 1.6.6.-, 1.7.1.4
   5 H(+) + 3 NADH(2-) + nitrite <=> NH4(+) + 2 H2O + 3 NAD(+)  (intracellular)
   Genes: Ava_4539

14. nitrite:NAD+ oxidoreductase, EC 1.17.3.2, 1.7.1.1, 1.7.1.2
   H(+) + NADH(2-) + nitrate <=> nitrite + H2O + NAD(+)  (intracellular)
   Genes: Ava_4544

15. nitrite:acceptor oxidoreductase, EC 1.7.99.4
   nitrite + H2O + an oxidized electron acceptor <=> nitrate + AH2  (intracellular)
   Genes: Ava_4544

16. ammonia:ferricytochrome-c oxidoreductase, EC 1.7.2.2
   6 H(+) + nitrite + 6 ferrocytochrome c <=> NH4(+) + 2 H2O + 6 ferricytochrome c  (intracellular)
   Genes: Ava_4539

17. carbamate hydro-lyase, EC 3.5.1.110, 4.2.1.104
   2 H(+) + carbamate <=> CO(2) + NH4(+)  (intracellular)

18. carbonate hydro-lyase (carbon-dioxide-forming), EC 1.6.5.4, 4.2.1.1
   H(+) + bicarbonate <=> CO(2) + H2O  (intracellular)
   Genes: Ava_0973 or Ava_0990 or Ava_0991 or Ava_2165 or MetaCyc_GCY3_983_MONOMER or MetaCyc_GCY3_1001_MONOMER or MetaCyc_GCY3_1002_MONOMER or MetaCyc_GCY3_2188_MONOMER or MetaCyc_GCY3_4528_MONOMER

19. Cyanate C-N-lyase, EC 4.2.1.104
   H(+) + CO(2) + carbamate <=> H(+) + isocyanic acid + bicarbonate  (intracellular)
   Genes: Ava_3015

20. Nitrile aminohydrolase, EC 3.5.5.1, 3.5.5.2, 3.5.5.5, 3.5.5.7
   2 H2O + a nitrile <=> NH4(+) + fatty acid anion  (intracellular)
   Genes: MetaCyc_GCY3_5127_MONOMER

21. Formamide amidohydrolase, EC 3.5.1.49
   formamide + H2O <=> NH4(+) + formate  (intracellular)
   Genes: MetaCyc_GCY3_4672_MONOMER